One subsystem of 2714353.3 (emmamglass/ProbioticsAndWomensHealth), a genome-scale metabolic model of Vescimonas fastidiosa: 5 reactions and 9 genes.
The model file names no subsystems; reactions are grouped by the subsystem or pathway that their identifiers have in BiGG, VMH, KEGG or MetaCyc, so a group may be only a fragment of its pathway.
Identifiers like rix:RO1_38260 are KEGG genes, often of other species, which seem to stand in for this genome's matching genes.

- 1,2-Diacyl-sn-glycerol + UDP-glucose <-> Glcbeta1->3acyl2Gro + UDP in the cytosol. UDPglucose:1,2-diacylglycerol 3-D-glucosyltransferase (EC 2.4.1.157, 2.4.1.336), encoded by rix:RO1_38260 or mbf:BHV42_03375 or tnr:Thena_0183.
- UDP-glucose + Glcbeta1->3acyl2Gro <-> Diglucosyl-diacylglycerol + UDP in the cytosol. Diglucosyl diacylglycerol synthase (EC 2.4.1.-, 2.4.1.315), encoded by rix:RO1_38260.
- Glyceride + H2O <-> Carboxylic acid + H+ + Glycerol in the cytosol. Monoacylglycerol Acylhydrolase (EC 3.1.1.23, 3.1.1.79), encoded by swa:A284_01020 or mmt:Metme_2082.
- Glycerol + ATP <-> Glycerol-3-phosphate + ADP + H+ in the cytosol. ATP:glycerol 3-phosphotransferase (EC 2.7.1.30), encoded by obj:EIO64_05915.
- ATP + 1,2-Diacyl-sn-glycerol <-> 1,2-diacyl-sn-glycerol 3-phosphate + ADP + H+ in the cytosol. ATP:1,2-diacylglycerol 3-phosphotransferase (EC 2.7.1.107), encoded by hsd:SD1D_0562 or aoc:Aocu_03110 or obj:EIO64_07390.

Genes: obj:EIO64_05915, rix:RO1_38260, mbf:BHV42_03375, tnr:Thena_0183, swa:A284_01020, mmt:Metme_2082, hsd:SD1D_0562, aoc:Aocu_03110, obj:EIO64_07390

Subsystem: Glycerolipid metabolism